Tetrahydrofolate biosynthesis in Helicobacter ganmani

Class: Cofactor biosynthesis. Proteins placed by automatic annotation (unreviewed entries).

Other members. Genes: CQA43_05575 (A0A3D8IDV1), folK (CQA43_04505, A0A3D8IEB5)
